Acetyl-CoA biosynthesis in Pseudogymnoascus verrucosus

Class: Metabolic intermediate biosynthesis. Proteins placed by automatic annotation (unreviewed entries).

Sub-pathway: acetyl-CoA from acetate
Step 1 of 2: acetate kinase (EC 2.7.2.1). Genes: VE01_06620 (A0A1B8GHL8)
  acetate + ATP = acetyl phosphate + ADP [RHEA:11352]
